Parajaminaea phylloscopi CBS 14087
==================================

Carbohydrate-active enzymes of this genome, by CAZy family (locus or protein name [GenBank protein]).
Taxonomy ID: 1463510
Lineage: cellular organisms; Eukaryota; Opisthokonta; Fungi; Dikarya; Basidiomycota; Ustilaginomycotina; Exobasidiomycetes; Microstromatales; Microstromatales incertae sedis; Parajaminaea
Glycoside Hydrolases (GH) in 94 proteins; GlycosylTransferases (GT) in 53 proteins; Polysaccharide Lyases (PL) in 1 proteins; Carbohydrate Esterases (CE) in 7 proteins; Auxiliary Activitys (AA) in 18 proteins; Carbohydrate-Binding Modules (CBM) in 8 proteins

GH1 (1): JAMPHYA_P20910 [CAO1620689.1]
GH2 (2): JAMPHYA_P21620 [CAO1620973.1]; JAMPHYA_P00990 [CAO1612829.1]
GH3 (2): JAMPHYA_P23760 [CAO1621717.1]; JAMPHYA_P37850 [CAO1627537.1]
GH5 (12): JAMPHYA_P06810 [CAO1615145.1]; JAMPHYA_P36210 [CAO1626622.1]; JAMPHYA_P51960 [CAO1633075.1]; JAMPHYA_P54670 [CAO1634250.1]; JAMPHYA_P44240 [CAO1630031.1]; JAMPHYA_P41990 [CAO1629120.1]; JAMPHYA_P22160 [CAO1621187.1]; JAMPHYA_P53440 [CAO1633763.1]; JAMPHYA_P20870 [CAO1620673.1]; JAMPHYA_P17420 [CAO1619316.1]; JAMPHYA_P35790 [CAO1626456.1]; JAMPHYA_P04330 [CAO1614152.1]
GH9 (1): JAMPHYA_P12210 [CAO1617280.1]
GH13 (3): JAMPHYA_P14840 (fragment) [CAO1618280.1]; JAMPHYA_P30770 [CAO1624494.1]; JAMPHYA_P42230 [CAO1629217.1]
GH13+GH133 (1): JAMPHYA_P39620 [CAO1628195.1]
GH15 (1): JAMPHYA_P22520 [CAO1621330.1]
GH16 (12): JAMPHYA_P11950 [CAO1617176.1]; JAMPHYA_P14540 [CAO1618160.1]; JAMPHYA_P40000 [CAO1628346.1]; JAMPHYA_P57230 [CAO1635261.1]; JAMPHYA_P51750 [CAO1632991.1]; JAMPHYA_P05480 [CAO1614614.1]; JAMPHYA_P35890 [CAO1626496.1]; JAMPHYA_P45890 [CAO1630668.1]; JAMPHYA_P49450 [CAO1632079.1]; JAMPHYA_P44050 [CAO1629954.1]; JAMPHYA_P09140 [CAO1616089.1]; JAMPHYA_P27590 [CAO1623221.1]
GH17 (3): JAMPHYA_P18990 [CAO1619941.1]; JAMPHYA_P54920 [CAO1634355.1]; JAMPHYA_P16270 [CAO1618854.1]
GH18 (5): JAMPHYA_P17470 [CAO1619336.1]; JAMPHYA_P37190 [CAO1627276.1]; JAMPHYA_P16290 [CAO1618862.1]; JAMPHYA_P25960 (fragment) [CAO1622597.1]; JAMPHYA_P07050 [CAO1615243.1]
GH20 (2): JAMPHYA_P62930 [CAO1637499.1]; JAMPHYA_P36030 [CAO1626552.1]
GH23 (1): JAMPHYA_P49800 [CAO1632220.1]
GH27+CBM35 (1): JAMPHYA_P36330 [CAO1626670.1]
GH28 (1): JAMPHYA_P00220 [CAO1612573.1]
GH30 (2): JAMPHYA_P04810 [CAO1614344.1]; JAMPHYA_P09960 [CAO1616418.1]
GH31 (3): JAMPHYA_P33890 [CAO1625705.1]; JAMPHYA_P62150 [CAO1637203.1]; JAMPHYA_P17430 [CAO1619320.1]
GH32 (1): JAMPHYA_P61550 [CAO1636961.1]
GH35 (1): JAMPHYA_P00960 [CAO1612816.1]
GH37 (2): JAMPHYA_P44170 [CAO1630002.1]; JAMPHYA_P58480 [CAO1635761.1]
GH38 (1): JAMPHYA_P54640 [CAO1634238.1]
GH39 (1): JAMPHYA_P52630 [CAO1633471.1]
GH42 (1): JAMPHYA_P39580 [CAO1628179.1]
GH43 (5): JAMPHYA_P60160 [CAO1636412.1]; JAMPHYA_P10220 [CAO1616525.1]; JAMPHYA_P52720 [CAO1633507.1]; JAMPHYA_P53070 [CAO1633616.1]; JAMPHYA_P05860 [CAO1614766.1]
GH47 (4): JAMPHYA_P50130 [CAO1632351.1]; JAMPHYA_P42870 [CAO1629481.1]; JAMPHYA_P60370 [CAO1636497.1]; JAMPHYA_P57460 [CAO1635355.1]
GH51 (2): JAMPHYA_P56160 [CAO1634844.1]; JAMPHYA_P60470 [CAO1636537.1]
GH55 (2): JAMPHYA_P61970 [CAO1637131.1]; JAMPHYA_P38950 [CAO1627927.1]
GH72+CBM43 (1): JAMPHYA_P20050 [CAO1620368.1]
GH79 (1): JAMPHYA_P01180 [CAO1612905.1]
GH92 (1): JAMPHYA_P13060 [CAO1617617.1]
GH93 (1): JAMPHYA_P32970 [CAO1625341.1]
GH114 (1): JAMPHYA_P35490 [CAO1626334.1]
GH127 (2): JAMPHYA_P12130 [CAO1617248.1]; JAMPHYA_P52620 [CAO1633467.1]
GH128 (3): JAMPHYA_P48980 [CAO1631892.1]; JAMPHYA_P07320 [CAO1615351.1]; JAMPHYA_P59760 [CAO1636251.1]
GH152 (1): JAMPHYA_P28210 (fragment) [CAO1623466.1]
GHnc (5): JAMPHYA_P54800 [CAO1634306.1]; JAMPHYA_P38370 [CAO1627735.1]; JAMPHYA_P14810 (fragment) [CAO1618268.1]; JAMPHYA_P17780 [CAO1619459.1]; JAMPHYA_P36850 [CAO1627142.1]
GHnc+GT24 (1): JAMPHYA_P59070 [CAO1635982.1]
GT1 (5): JAMPHYA_P63210 [CAO1637611.1]; JAMPHYA_P01170 [CAO1612901.1]; JAMPHYA_P19490 [CAO1620144.1]; JAMPHYA_P53430 (fragment) [CAO1633759.1]; JAMPHYA_P53090 [CAO1633624.1]
GT2 (9): JAMPHYA_P55190 [CAO1634466.1]; JAMPHYA_P64710 [CAO1638081.1]; JAMPHYA_P45000 [CAO1630332.1]; JAMPHYA_P40210 [CAO1628430.1]; JAMPHYA_P44520 [CAO1630144.1]; JAMPHYA_P39530 [CAO1628159.1]; JAMPHYA_P23510 [CAO1621617.1]; JAMPHYA_P42640 [CAO1629389.1]; JAMPHYA_P32180 [CAO1625037.1]
GT3 (1): JAMPHYA_P38500 [CAO1627787.1]
GT4 (4): JAMPHYA_P55980 (fragment) [CAO1634772.1]; JAMPHYA_P60820 (fragment) [CAO1636676.1]; JAMPHYA_P10290 [CAO1616554.1]; JAMPHYA_P17410 [CAO1619312.1]
GT8 (2): JAMPHYA_P02700 [CAO1613507.1]; JAMPHYA_P02840 [CAO1613563.1]
GT15 (2): JAMPHYA_P48320 [CAO1631638.1]; JAMPHYA_P64640 [CAO1638067.1]
GT17 (1): JAMPHYA_P64020 [CAO1637909.1]
GT20 (3): JAMPHYA_P43090 [CAO1629570.1]; JAMPHYA_P09230 [CAO1616127.1]; JAMPHYA_P38980 [CAO1627939.1]
GT21 (1): JAMPHYA_P45210 [CAO1630407.1]
GT22 (4): JAMPHYA_P43140 [CAO1629590.1]; JAMPHYA_P30340 [CAO1624326.1]; JAMPHYA_P20640 (fragment) [CAO1620604.1]; JAMPHYA_P59080 [CAO1635987.1]
GT25 (2): JAMPHYA_P31750 [CAO1624871.1]; JAMPHYA_P56910 (fragment) [CAO1635136.1]
GT31 (3): JAMPHYA_P33760 [CAO1625654.1]; JAMPHYA_P50480 (fragment) [CAO1632493.1]; JAMPHYA_P10180 [CAO1616508.1]
GT32 (1): JAMPHYA_P20750 [CAO1620637.1]
GT33 (1): JAMPHYA_P02340 (fragment) [CAO1613367.1]
GT39 (3): JAMPHYA_P51440 [CAO1632874.1]; JAMPHYA_P06170 [CAO1614890.1]; JAMPHYA_P63100 [CAO1637567.1]
GT41 (1): JAMPHYA_P38590 [CAO1627817.1]
GT48 (1): JAMPHYA_P20040 [CAO1620364.1]
GT50 (1): JAMPHYA_P18650 [CAO1619805.1]
GT58 (1): JAMPHYA_P41850 [CAO1629072.1]
GT66 (1): JAMPHYA_P62840 [CAO1637466.1]
GT69 (1): JAMPHYA_P31430 [CAO1624745.1]
GT76 (1): JAMPHYA_P45420 (fragment) [CAO1630480.1]
GTnc (3): JAMPHYA_P05460 [CAO1614606.1]; JAMPHYA_P57220 [CAO1635257.1]; JAMPHYA_P60400 [CAO1636509.1]
PL35 (1): JAMPHYA_P53550 [CAO1633799.1]
CE4 (6): JAMPHYA_P17400 [CAO1619308.1]; JAMPHYA_P09680 [CAO1616305.1]; JAMPHYA_P59750 [CAO1636247.1]; JAMPHYA_P47530 [CAO1631325.1]; JAMPHYA_P61380 [CAO1636893.1]; JAMPHYA_P47910 [CAO1631478.1]
CE5 (1): JAMPHYA_P37070 [CAO1627228.1]
AA1 (3): JAMPHYA_P40290 (fragment) [CAO1628463.1]; JAMPHYA_P14730 [CAO1618236.1]; JAMPHYA_P04930 [CAO1614394.1]
AA2 (2): JAMPHYA_P06050 (fragment) [CAO1614842.1]; JAMPHYA_P29180 [CAO1623862.1]
AA3 (7): JAMPHYA_P49830 [CAO1632232.1]; JAMPHYA_P18140 [CAO1619601.1]; JAMPHYA_P19410 [CAO1620112.1]; JAMPHYA_P28240 [CAO1623478.1]; JAMPHYA_P20460 [CAO1620533.1]; JAMPHYA_P55120 [CAO1634437.1]; JAMPHYA_P56940 [CAO1635148.1]
AA5 (3): JAMPHYA_P50120 [CAO1632347.1]; JAMPHYA_P52680 [CAO1633493.1]; JAMPHYA_P37370 [CAO1627348.1]
AA6 (1): JAMPHYA_P60420 [CAO1636517.1]
AA7 (1): JAMPHYA_P44610 [CAO1630178.1]
AAnc (1): JAMPHYA_P13090 [CAO1617629.1]
CBM13+GH128 (1): JAMPHYA_P00170 [CAO1612558.1]
CBM18+GH16 (1): JAMPHYA_P29250 [CAO1623890.1]
CBM21 (1): JAMPHYA_P48780 [CAO1631819.1]
CBM48 (2): JAMPHYA_P53880 [CAO1633931.1]; JAMPHYA_P44600 [CAO1630174.1]
CBM48+GH13 (1): JAMPHYA_P48420 [CAO1631674.1]